Organism: Hyphomonas atlantica. Proteins placed by automatic annotation (unreviewed entries).

Member: 6-carboxytetrahydropterin synthase (EC 4.1.2.50). Genes: HY36_00530 (A0A059EB98)
  7,8-dihydroneopterin 3'-triphosphate + H2O = 6-carboxy-5,6,7,8-tetrahydropterin + triphosphate + acetaldehyde + 2 H(+) [RHEA:27966]
Member: 7-carboxy-7-deazaguanine synthase (EC 4.3.99.3). Genes: queE (HY36_06245, A0A059DZC1)
  6-carboxy-5,6,7,8-tetrahydropterin + H(+) = 7-carboxy-7-carbaguanine + NH4(+) [RHEA:27974]
Member: 7-cyano-7-deazaguanine synthase (EC 6.3.4.20). Genes: queC (HY36_00535, A0A059EAK1)
  7-carboxy-7-carbaguanine + NH4(+) + 2 ATP = 7-cyano-7-carbaguanine + 2 AMP + 2 diphosphate + 2 H(+) [RHEA:27982]

Pathway: 7-cyano-7-deazaguanine biosynthesis (purine metabolism) in Hyphomonas atlantica.
